superpathway of geranylgeranyldiphosphate biosynthesis I (via mevalonate)

Organism: Capsicum annuum
Source: CannuumCyc enzyme list, placed on PMN pathways by enzyme name (computationally predicted pathway/genome database)

Reaction steps:
[trans, trans-farnesyl diphosphate biosynthesis]
1. prenyl diphosphate <=> 3-methylbut-3-en-1-yl diphosphate (EC 5.3.3.2; IPPISOM-RXN)
   enzyme: isopentenyl-diphosphate Delta-isomerase, encoded by CA05g20080
2. prenyl diphosphate + 3-methylbut-3-en-1-yl diphosphate => geranyl diphosphate + diphosphate (EC 2.5.1.1; GPPSYN-RXN)
   enzyme: geranyl diphosphate synthase, encoded by CA04g20120, CA07g19010, CA09g01580
3. geranyl diphosphate + 3-methylbut-3-en-1-yl diphosphate => (2E,6E)-farnesyl diphosphate + diphosphate (EC 2.5.1.10; FPPSYN-RXN)
   enzyme: farnesyl diphosphate synthase, encoded by CA10g01050, CA04g20120, CA03g13390, CA03g17670, CA09g01580
   follows step 1
[geranylgeranyl diphosphate biosynthesis]
4. (2E,6E)-farnesyl diphosphate + 3-methylbut-3-en-1-yl diphosphate => geranylgeranyl diphosphate + diphosphate (EC 2.5.1.29; FARNESYLTRANSTRANSFERASE-RXN)
   enzyme: geranylgeranyl diphosphate synthase, encoded by CA12g02760, CA04g20120, CA02g23040, CA02g23050, CA02g23060, CA03g17670, CA07g16510, CA09g01580
[mevalonate pathway I]
5. 2 acetyl-CoA <=> acetoacetyl-CoA + coenzyme A (EC 2.3.1.16, 2.3.1.9; ACETYL-COA-ACETYLTRANSFER-RXN)
   enzyme: acetyl-CoA acetyltransferase, encoded by CA05g01450, CA07g08230
6. acetoacetyl-CoA + H2O + acetyl-CoA => H+ + coenzyme A + (S)-3-hydroxy-3-methylglutaryl-CoA (EC 2.3.3.10; HYDROXYMETHYLGLUTARYL-COA-SYNTHASE-RXN)
   enzyme: hydroxymethyl glutaryl-CoA synthase, encoded by CA12g13960, CA01g03550, CA01g33440, CA09g12460, CA09g12470
7. 2 H+ + 2 NADPH + (S)-3-hydroxy-3-methylglutaryl-CoA <=> 2 NADP+ + coenzyme A + (R)-mevalonate (EC 1.1.1.34; 1.1.1.34-RXN)
   enzyme: hydroxymethylglutaryl-CoA reductase, encoded by CA01g12290, CA01g13660, CA04g23430, CA00g65350, CA02g00420, CA02g02510, CA02g05800, CA00g94690, CA04g04480
8. (R)-mevalonate + ATP <=> H+ + (R)-5-phosphomevalonate + ADP (EC 2.7.1.36; MEVALONATE-KINASE-RXN)
   enzyme: mevalonate kinase, encoded by CA00g43930
9. (R)-5-phosphomevalonate + ATP <=> (R)-mevalonate diphosphate + ADP (EC 2.7.4.2; PHOSPHOMEVALONATE-KINASE-RXN)
   enzyme: phosphomevalonate kinase, encoded by CA01g07990, CA06g13620, CA06g13630
10. (R)-mevalonate diphosphate + ATP => phosphate + CO2 + 3-methylbut-3-en-1-yl diphosphate + ADP (EC 4.1.1.33; DIPHOSPHOMEVALONTE-DECARBOXYLASE-RXN)
   enzyme: diphosphomevalonate decarboxylase, encoded by CA12g06650

Genes (33): CA05g20080, CA04g20120, CA07g19010, CA09g01580, CA10g01050, CA03g13390, CA03g17670, CA12g02760, CA02g23040, CA02g23050, CA02g23060, CA07g16510, CA05g01450, CA07g08230, CA12g13960, CA01g03550, CA01g33440, CA09g12460, CA09g12470, CA01g12290, CA01g13660, CA04g23430, CA00g65350, CA02g00420, CA02g02510, CA02g05800, CA00g94690, CA04g04480, CA00g43930, CA01g07990, CA06g13620, CA06g13630, CA12g06650

Identifier: PWY-5910
Synonyms: GGPP biosynthesis
Pathway class: Diterpenoid Biosynthesis; Geranylgeranyl Diphosphate Biosynthesis
Sub-pathways: geranylgeranyl diphosphate biosynthesis; trans, trans-farnesyl diphosphate biosynthesis; mevalonate pathway I
Linked pathways: geranylgeranyl diphosphate -> geranylgeranyl diphosphate + a protein that ends with a CaaL sequence => a geranylgeranylated protein that ends with a CaaL sequence + diphosphate -> geranylgeranyl diphosphate + a protein that ends with a CaaL sequence => a geranylgeranylated protein that ends with a CaaL sequence + diphosphate
Evidence in the reference record: computational

Summary (from the reference record of this pathway):
Geranylgeranyl diphosphate (also known as geranylgeranyl pyrophosphate, or GGPP) is a crucial compound involved in the biosynthesis of a number of classes of metabolites and geranylgeranyl diphosphate is also used in posttranslational modifications of proteins (geranylgeranylation) which is important for membrane adhesion as well as the function of some proteins [PMID 11500541, 16183844]. In Arabidopsis, GGPP can be made in the cytosol, via mevalonate (depicted in this pathway), or in the plastid, via MEP, (shown in superpathway of geranylgeranyl diphosphate biosynthesis II (via MEP)). The GGPP made in these different locations has different fates. In plants, cytosolic GGPP is mainly used in the geranylgeranylation of proteins [PMID 12427975]. The GGPP synthesized in the plastids is an intermediate in the biosynthesis of essentail compounds such as chlorophylls, carotenoids, tocopherols, plastoquinones, and gibberellins [PMID 12427975], as well as a variety of secondary metabolites. GGPP may be synthesized from (2E,6E)-farnesyl diphosphate either by dedicated enzymes, such as the farnesyltranstransferase of Saccharomyces cerevisiae S288C, or by the action of polyprenyl transferases such as the solanesyl diphosphate synthase from Rhodobacter capsulatus or octaprenyl diphosphate synthase from Escherichia coli K12. It should be noted that the building blocks for (2E,6E)-farnesyl diphosphate are synthesized in different organisms by different pathways. While most eukaryotes and some bacteria use the mevalonate pathway I, most bacteria, as well as green algae utilize the methylerythritol phosphate pathway I (as described in the two superpathways superpathway of geranylgeranyldiphosphate biosynthesis I (via mevalonate) and superpathway of geranylgeranyl diphosphate biosynthesis II (via MEP)).
